# Nucleotide metabolism > purines > catabolism > ureidoglycine aminohydrolase

Organism: Chara braunii
Source: MapMan bin assignment (PLAZA 5.0)

Genes assigned to this bin (1):
- CBR_g38093

Identifier: 6.1.5.9
Parent bin: Nucleotide metabolism > purines > catabolism
